Organism: Caenibius tardaugens NBRC 16725. Proteins placed by automatic annotation (unreviewed entries).

Member: phosphatidylglycerol--prolipoprotein diacylglyceryl transferase (EC 2.5.1.145). Genes: lgt (NT2_04_00990, U3A1Q6)
  L-cysteinyl-[prolipoprotein] + a 1,2-diacyl-sn-glycero-3-phospho-(1'-sn-glycerol) = an S-1,2-diacyl-sn-glyceryl-L-cysteinyl-[prolipoprotein] + sn-glycerol 1-phosphate + H(+) [RHEA:56712]

Pathway: lipoprotein biosynthesis (diacylglyceryl transfer) (protein modification) in Caenibius tardaugens NBRC 16725.
